Selenocompound metabolism in unclassified Blautia (metagenomic species pangenome msp_0489)
Subsystem of Gut microbiome atlas model msp_0489, a genome-scale metabolic model of unclassified Blautia (metagenomic species pangenome msp_0489). It holds 5 reactions.
The model file names no subsystems; reactions are grouped by the subsystem or pathway that their identifiers have in BiGG, VMH, KEGG or MetaCyc, so a group may be only a fragment of its pathway.

1. Selenomethionine methanethiol-lyase (deaminating), EC 4.4.1.11
   H2O + Selenomethionine ⇌ NH3 + 2-Oxobutyrate + Methaneselenol  (cytosol)

2. ATP:sulfate adenylyltransferase, EC 2.7.7.4
   ATP + Selenate ⇌ PPi + Adenylylselenate  (cytosol)

3. Selenocystathionine L-homocysteine-lyase (deaminating), EC 4.4.1.8
   H2O + Selenocystathionine → NH3 + Pyruvate + Selenohomocysteine  (cytosol)

4. Hydrogen selenide:NADP+ oxidoreductase, EC 1.8.1.-
   3 NADPH + 3 H+ + Selenite → 3 H2O + 3 NADP + Selenide  (cytosol)

5. ATP:selenide, water phosphotransferase, EC 2.7.9.3
   H2O + ATP + Selenide ⇌ Phosphate + AMP + 2 H+ + Selenophosphate  (cytosol)